Protein biosynthesis > ribosome biogenesis > large ribosomal subunit (LSU) > LSU proteome > component RPL37a
Chlamydomonas reinhardtii, MapMan bin assignment (PLAZA 5.0)

Identifier: 17.1.2.1.40
Parent bin: Protein biosynthesis > ribosome biogenesis > large ribosomal subunit (LSU) > LSU proteome

Genes assigned to this bin (1):
- CHLRE_06g257150v5 (ribosomal protein L37a)
